L-histidine biosynthesis in Tepidicella xavieri

Class: Amino-acid biosynthesis. Proteins placed by automatic annotation (unreviewed entries).

Sub-pathway: L-histidine from 5-phospho-alpha-D-ribose 1-diphosphate
Step 1 of 9: ATP phosphoribosyltransferase (EC 2.4.2.17). Genes: hisG (DFR43_10792, A0A4R6UJE3)
  1-(5-phospho-beta-D-ribosyl)-ATP + diphosphate = 5-phospho-alpha-D-ribose 1-diphosphate + ATP [RHEA:18473]
Step 2 of 9: phosphoribosyl-ATP diphosphatase (EC 3.6.1.31). Genes: hisE (DFR43_107101, A0A4R6UDV2)
  1-(5-phospho-beta-D-ribosyl)-ATP + H2O = 1-(5-phospho-beta-D-ribosyl)-5'-AMP + diphosphate + H(+) [RHEA:22828]
Step 3 of 9: phosphoribosyl-AMP cyclohydrolase (EC 3.5.4.19); phosphoribosyl-ATP diphosphatase (EC 3.6.1.31). Genes: hisI (DFR43_10799, A0A4R6UA05)
  1-(5-phospho-beta-D-ribosyl)-5'-AMP + H2O = 1-(5-phospho-beta-D-ribosyl)-5-[(5-phospho-beta-D-ribosylamino)methylideneamino]imidazole-4-carboxamide [RHEA:20049]
  1-(5-phospho-beta-D-ribosyl)-ATP + H2O = 1-(5-phospho-beta-D-ribosyl)-5'-AMP + diphosphate + H(+) [RHEA:22828]
Step 4 of 9: 1-(5-phosphoribosyl)-5-[(5-phosphoribosylamino)methylideneamino]imidazole-4-carboxamide isomerase (EC 5.3.1.16). Genes: hisA (DFR43_10797, A0A4R6UDY4)
  1-(5-phospho-beta-D-ribosyl)-5-[(5-phospho-beta-D-ribosylamino)methylideneamino]imidazole-4-carboxamide = 5-[(5-phospho-1-deoxy-D-ribulos-1-ylimino)methylamino]-1-(5-phospho-beta-D-ribosyl)imidazole-4-carboxamide [RHEA:15469]
Step 5 of 9: imidazole glycerol-phosphate synthase (EC 4.3.2.10). Genes: hisF (DFR43_10798, A0A4R6U9P4)
  5-[(5-phospho-1-deoxy-D-ribulos-1-ylimino)methylamino]-1-(5-phospho-beta-D-ribosyl)imidazole-4-carboxamide + L-glutamine = D-erythro-1-(imidazol-4-yl)glycerol 3-phosphate + 5-amino-1-(5-phospho-beta-D-ribosyl)imidazole-4-carboxamide + L-glutamate + H(+) [RHEA:24793]
Step 5 of 9: imidazole glycerol-phosphate synthase (EC 4.3.2.10); glutaminase (EC 3.5.1.2). Genes: hisH (DFR43_10796, A0A4R6U9Q0)
  5-[(5-phospho-1-deoxy-D-ribulos-1-ylimino)methylamino]-1-(5-phospho-beta-D-ribosyl)imidazole-4-carboxamide + L-glutamine = D-erythro-1-(imidazol-4-yl)glycerol 3-phosphate + 5-amino-1-(5-phospho-beta-D-ribosyl)imidazole-4-carboxamide + L-glutamate + H(+) [RHEA:24793]
  L-glutamine + H2O = L-glutamate + NH4(+) [RHEA:15889]
Step 6 of 9: imidazoleglycerol-phosphate dehydratase (EC 4.2.1.19). Genes: hisB (DFR43_10795, A0A4V6PWL1)
  D-erythro-1-(imidazol-4-yl)glycerol 3-phosphate = 3-(imidazol-4-yl)-2-oxopropyl phosphate + H2O [RHEA:11040]
Step 7 of 9: histidinol-phosphate transaminase (EC 2.6.1.9). Genes: hisC (DFR43_10794, A0A4R6UBS5)
  L-histidinol phosphate + 2-oxoglutarate = 3-(imidazol-4-yl)-2-oxopropyl phosphate + L-glutamate [RHEA:23744]
Step 9 of 9: histidinol dehydrogenase (EC 1.1.1.23). Genes: hisD (DFR43_10793, A0A4R6UEN8)
  L-histidinol + 2 NAD(+) + H2O = L-histidine + 2 NADH + 3 H(+) [RHEA:20641]

Not placed at a step:
Other members. Genes: hisZ (DFR43_10552, A0A4R6UCI6)
